Tricarboxylic acid cycle in Haloplanus salinus

Class: Carbohydrate metabolism. Proteins placed by automatic annotation (unreviewed entries).

Sub-pathway: (S)-malate from fumarate
Step 1 of 1: fumarate hydratase (EC 4.2.1.2). Genes: fumC (DU504_12025, A0A368NCV4)
  (S)-malate = fumarate + H2O [RHEA:12460]

Sub-pathway: isocitrate from oxaloacetate
Step 1 of 2: citrate synthase (unknown stereospecificity) (EC 2.3.3.16); citrate (Si)-synthase (EC 2.3.3.1). Genes: DU504_04115 (A0A368NAK9)
  oxaloacetate + acetyl-CoA + H2O = citrate + CoA + H(+) [RHEA:16845]

Sub-pathway: succinate from succinyl-CoA (ligase route)
Step 1 of 1: succinate--CoA ligase (ADP-forming) (EC 6.2.1.5); succinate--CoA ligase (GDP-forming) (EC 6.2.1.4). Genes: sucC (DU504_14055, A0A368NCK1), sucD (DU504_14060, A0A368NCW1)
  succinate + ATP + CoA = succinyl-CoA + ADP + phosphate [RHEA:17661]
  GTP + succinate + CoA = succinyl-CoA + GDP + phosphate [RHEA:22120]
